A KEGG organism pathway
Organism: Bombyx mandarina (wild silkworm) (Eukaryotes > Animals > Insects > Lepidoptera)
Derived from the reference map by orthology, which does not show that the pathway is active here.

[Reactions]
- Delta7-Avenasterol => 5-Dehydroavenasterol. Delta7-Avenasterol + 2 Ferrocytochrome b5 + Oxygen + 2 H+ <=> 5-Dehydroavenasterol + 2 Ferricytochrome b5 + 2 H2O (R07486, EC 1.14.19.20). Catalysed by Delta7-sterol 5-desaturase: 114240844.
- Isofucosterol => beta-Sitosterol. Isofucosterol + NADPH + H+ <=> beta-Sitosterol + NADP+ (R07488, EC 1.3.1.-). Catalysed by Delta24-sterol reductase: 114239636, 114249041.
- Episterol => 5-Dehydroepisterol. Episterol + 2 Ferrocytochrome b5 + Oxygen + 2 H+ <=> 5-Dehydroepisterol + 2 Ferricytochrome b5 + 2 H2O (R07491, EC 1.14.19.20). Catalysed by Delta7-sterol 5-desaturase: 114240844.
- 24-Methylenecholesterol => Campesterol. 24-Methylenecholesterol + NADPH + H+ <=> Campesterol + NADP+ (R07493, EC 1.3.1.-). Catalysed by Delta24-sterol reductase: 114239636, 114249041.
- 4,4-Dimethyl-5alpha-cholesta-8,14,24-trien-3beta-ol => 14-Demethyllanosterol. 14-Demethyllanosterol + NADP+ <=> 4,4-Dimethyl-5alpha-cholesta-8,14,24-trien-3beta-ol + NADPH + H+ (R05639, EC 1.3.1.70). Catalysed by Delta14-sterol reductase (lamin-B receptor): LBR (114249061).
- Zymosterol <=> 5alpha-Cholest-8-en-3beta-ol. Zymosterol + NADPH + H+ <=> 5alpha-Cholest-8-en-3beta-ol + NADP+ (R07498, EC 1.3.1.72). Catalysed by Delta24-sterol reductase: 114239636, 114249041.
- Lathosterol => 7-Dehydrocholesterol. Lathosterol + 2 Ferrocytochrome b5 + Oxygen + 2 H+ <=> 7-Dehydrocholesterol + 2 Ferricytochrome b5 + 2 H2O (R07215, EC 1.14.19.20). Catalysed by Delta7-sterol 5-desaturase: 114240844.
- Episterol => 5,7,24(28)-Ergostatrienol. Episterol + 2 Ferrocytochrome b5 + Oxygen + 2 H+ <=> 5,7,24(28)-Ergostatrienol + 2 Ferricytochrome b5 + 2 H2O (R07505). Catalysed by Delta7-sterol 5-desaturase: 114240844.
- 24-Methylenecholesterol => 24-epi-Campesterol. 24-Methylenecholesterol + NADPH + H+ <=> 24-epi-Campesterol + NADP+ (R11096, EC 1.3.1.-). Catalysed by Delta24-sterol reductase: 114239636, 114249041.
- Lanosterol <=> 24,25-Dihydrolanosterol. Lanosterol + NADPH + H+ <=> 24,25-Dihydrolanosterol + NADP+ (R03689, EC 1.3.1.72). Catalysed by Delta24-sterol reductase: 114239636, 114249041.
- 14-Demethyllanosterol <=> 4,4-Dimethyl-5alpha-cholesta-8-en-3beta-ol. 14-Demethyllanosterol + NADPH + H+ <=> 4,4-Dimethyl-5alpha-cholesta-8-en-3beta-ol + NADP+ (R07499, EC 1.3.1.72). Catalysed by Delta24-sterol reductase: 114239636, 114249041.
- 7-Dehydrodesmosterol <=> 7-Dehydrocholesterol. 7-Dehydrodesmosterol + NADPH + H+ <=> 7-Dehydrocholesterol + NADP+ (R07507, EC 1.3.1.72). Catalysed by Delta24-sterol reductase: 114239636, 114249041.
- Lathosterol <=> 5alpha-Cholesta-7,24-dien-3beta-ol. Lathosterol + NADP+ <=> 5alpha-Cholesta-7,24-dien-3beta-ol + NADPH + H+ (R05703, EC 1.3.1.72). Catalysed by Delta24-sterol reductase: 114239636, 114249041.
- Cholesterol <=> Desmosterol. Cholesterol + NADP+ <=> Desmosterol + H+ + NADPH (R01457, EC 1.3.1.72). Catalysed by Delta24-sterol reductase: 114239636, 114249041.
- Cholesterol <=> Cholesterol ester. Acyl-CoA + Cholesterol <=> CoA + Cholesterol ester (R01461, EC 2.3.1.26). Catalysed by sterol O-acyltransferase: 114250606.
- Cholesterol ester => Cholesterol. Cholesterol ester + H2O <=> Cholesterol + Fatty acid (R01462, EC 3.1.1.13). Catalysed by lysosomal acid lipase/cholesteryl ester hydrolase: LOC114244722 (114244722), 114244723, LOC114244945 (114244945), LOC114244948 (114244948), LOC114244993 (114244993), LOC114244994 (114244994), LOC114245462 (114245462), LOC114246908 (114246908), LOC114247626 (114247626), LOC114249527 (114249527), LOC114249602 (114249602), LOC114250422 (114250422), LOC114250423 (114250423); bile salt-stimulated lipase: Care-11 (114244067), 114244069, ae19 (114244080), 114249123.

This pathway is Steroid biosynthesis - Bombyx mandarina (wild silkworm).
KEGG pathway bman00100
Class: Metabolism > Lipid metabolism
